L-serine biosynthesis in Lysobacter defluvii IMMIB APB-9 = DSM 18482

Class: Amino-acid biosynthesis. Proteins placed by automatic annotation (unreviewed entries).

Sub-pathway: L-serine from 3-phospho-D-glycerate
Step 2 of 3: phosphoserine transaminase (EC 2.6.1.52). Genes: serC (N791_01880, A0A0A0M4Z3)
  O-phospho-L-serine + 2-oxoglutarate = 3-phosphooxypyruvate + L-glutamate [RHEA:14329]
  4-(phosphooxy)-L-threonine + 2-oxoglutarate = (R)-3-hydroxy-2-oxo-4-phosphooxybutanoate + L-glutamate [RHEA:16573]
